Transport, Inner Membrane in Tepidiphilus thermophilus JCM 19170
Subsystem of EMBL GEMs Tepidiphilus thermophilus JCM 19170, a genome-scale metabolic model of Tepidiphilus thermophilus JCM 19170. It holds 139 reactions and 59 genes.
The model file names no subsystems; reactions are grouped by the subsystem or pathway that their identifiers have in BiGG, VMH, KEGG or MetaCyc, so a group may be only a fragment of its pathway.

1. 2-Acyl-sn-glycero-3-phosphatidate (n-C12:0) transporter via facilitated diffusion (periplasm)
   2-dodecanoyl-sn-glycerol 3-phosphate [periplasm] => 2-dodecanoyl-sn-glycerol 3-phosphate [cytosol]
   Genes: WP_055422941.1

2. 2-Acyl-sn-glycero-3-phosphatidate (n-C14:1) transporter via facilitated diffusion (periplasm)
   2-tetradec-7-enoyl-sn-glycerol 3-phosphate [periplasm] => 2-tetradec-7-enoyl-sn-glycerol 3-phosphate [cytosol]
   Genes: WP_055422941.1

3. 2-Acyl-sn-glycero-3-phosphatidate (n-C18:1) transporter via facilitated diffusion (periplasm)
   2-octadec-11-enoyl-sn-glycerol 3-phosphate [periplasm] => 2-octadec-11-enoyl-sn-glycerol 3-phosphate [cytosol]
   Genes: WP_055422941.1

4. 2-Acyl-sn-glycero-3-phosphoethanolamine (n-C12:0) transporter via facilitated diffusion (periplasm)
   2-Acyl-sn-glycero-3-phosphoethanolamine (n-C12:0) [periplasm] => 2-Acyl-sn-glycero-3-phosphoethanolamine (n-C12:0) [cytosol]
   Genes: WP_055422941.1

5. 2-Acyl-sn-glycero-3-phosphoethanolamine (n-C14:0) transporter via facilitated diffusion (periplasm)
   2-Acyl-sn-glycero-3-phosphoethanolamine (n-C14:0) [periplasm] => 2-Acyl-sn-glycero-3-phosphoethanolamine (n-C14:0) [cytosol]
   Genes: WP_055422941.1

6. 2-Acyl-sn-glycero-3-phosphoethanolamine (n-C14:1) transporter via facilitated diffusion (periplasm)
   2-Acyl-sn-glycero-3-phosphoethanolamine (n-C14:1) [periplasm] => 2-Acyl-sn-glycero-3-phosphoethanolamine (n-C14:1) [cytosol]
   Genes: WP_055422941.1

7. 2-Acyl-sn-glycero-3-phosphoethanolamine (n-C16:0) transporter via facilitated diffusion (periplasm)
   2-Acyl-sn-glycero-3-phosphoethanolamine (n-C16:0) [periplasm] => 2-Acyl-sn-glycero-3-phosphoethanolamine (n-C16:0) [cytosol]
   Genes: WP_055422941.1

8. 2-Acyl-sn-glycero-3-phosphoethanolamine (n-C16:1) transporter via facilitated diffusion (periplasm)
   2-Acyl-sn-glycero-3-phosphoethanolamine (n-C16:1) [periplasm] => 2-Acyl-sn-glycero-3-phosphoethanolamine (n-C16:1) [cytosol]
   Genes: WP_055422941.1

9. 2-Acyl-sn-glycero-3-phosphoethanolamine (n-C18:0) transporter via facilitated diffusion (periplasm)
   2-Acyl-sn-glycero-3-phosphoethanolamine (n-C18:0) [periplasm] => 2-Acyl-sn-glycero-3-phosphoethanolamine (n-C18:0) [cytosol]
   Genes: WP_055422941.1

10. 2-Acyl-sn-glycero-3-phosphoethanolamine (n-C18:1) transporter via facilitated diffusion (periplasm)
   2-Acyl-sn-glycero-3-phosphoethanolamine (n-C18:1) [periplasm] => 2-Acyl-sn-glycero-3-phosphoethanolamine (n-C18:1) [cytosol]
   Genes: WP_055422941.1

11. 2-Acyl-sn-glycero-3-phosphoglycerol (n-C12:0) transporter via facilitated diffusion (periplasm)
   2-Acyl-sn-glycero-3-phosphoglycerol (n-C12:0) [periplasm] => 2-Acyl-sn-glycero-3-phosphoglycerol (n-C12:0) [cytosol]
   Genes: WP_055422941.1

12. 2-Acyl-sn-glycero-3-phosphoglycerol (n-C14:0) transporter via facilitated diffusion (periplasm)
   2-Acyl-sn-glycero-3-phosphoglycerol (n-C14:0) [periplasm] => 2-Acyl-sn-glycero-3-phosphoglycerol (n-C14:0) [cytosol]
   Genes: WP_055422941.1

13. 2-Acyl-sn-glycero-3-phosphoglycerol (n-C14:1) transporter via facilitated diffusion (periplasm)
   2-Acyl-sn-glycero-3-phosphoglycerol (n-C14:1) [periplasm] => 2-Acyl-sn-glycero-3-phosphoglycerol (n-C14:1) [cytosol]
   Genes: WP_055422941.1

14. 2-Acyl-sn-glycero-3-phosphoglycerol (n-C16:0) transporter via facilitated diffusion (periplasm)
   2-Acyl-sn-glycero-3-phosphoglycerol (n-C16:0) [periplasm] => 2-Acyl-sn-glycero-3-phosphoglycerol (n-C16:0) [cytosol]
   Genes: WP_055422941.1

15. 2-Acyl-sn-glycero-3-phosphoglycerol (n-C16:1) transporter via facilitated diffusion (periplasm)
   2-Acyl-sn-glycero-3-phosphoglycerol (n-C16:1) [periplasm] => 2-Acyl-sn-glycero-3-phosphoglycerol (n-C16:1) [cytosol]
   Genes: WP_055422941.1

16. 2-Acyl-sn-glycero-3-phosphoglycerol (n-C18:0) transporter via facilitated diffusion (periplasm)
   2-Acyl-sn-glycero-3-phosphoglycerol (n-C18:0) [periplasm] => 2-Acyl-sn-glycero-3-phosphoglycerol (n-C18:0) [cytosol]
   Genes: WP_055422941.1

17. 2-Acyl-sn-glycero-3-phosphoglycerol (n-C18:1) transporter via facilitated diffusion (periplasm)
   2-Acyl-sn-glycero-3-phosphoglycerol (n-C18:1) [periplasm] => 2-Acyl-sn-glycero-3-phosphoglycerol (n-C18:1) [cytosol]
   Genes: WP_055422941.1

18. H+/Isovalerate symport (periplasm)
   H+ [periplasm] + 3-Methylbutanoic acid [periplasm] => H+ [cytosol] + 3-Methylbutanoic acid [cytosol]
   Genes: WP_055423687.1

19. Na+/Isovalerate symport (periplasm)
   Sodium [periplasm] + 3-Methylbutanoic acid [periplasm] => Sodium [cytosol] + 3-Methylbutanoic acid [cytosol]
   Genes: WP_055423687.1

20. 4 hydroxyphenylacetate transport in via proton symport periplasm
   H+ [periplasm] + 4-Hydroxyphenylacetate [periplasm] => H+ [cytosol] + 4-Hydroxyphenylacetate [cytosol]
   Genes: WP_055423613.1 or WP_055423658.1

21. 4-hydroxy-L-threonine transport
   H+ [periplasm] + 4-Hydroxy-L-threonine [periplasm] <=> 4-Hydroxy-L-threonine [cytosol] + H+ [cytosol]

22. Acetoacetate transport via proton symport  (periplasm)
   Acetoacetate [periplasm] + H+ [periplasm] <=> Acetoacetate [cytosol] + H+ [cytosol]

23. Acetaldehyde reversible transport (periplasm)
   Acetaldehyde [periplasm] <=> Acetaldehyde [cytosol]
   Genes: none (spontaneous)

24. O-Acetyl-L-serine export via facilitated transport
   O-Acetyl-L-serine [cytosol] => O-Acetyl-L-serine [periplasm]
   Genes: WP_055422895.1

25. Acetate reversible transport via proton symport (periplasm)
   Acetate [periplasm] + H+ [periplasm] <=> Acetate [cytosol] + H+ [cytosol]
   Genes: WP_055423687.1 or WP_055424227.1

26. Na+/Acetate symport (periplasm)
   Acetate [periplasm] + Sodium [periplasm] <=> Acetate [cytosol] + Sodium [cytosol]
   Genes: WP_055422804.1 or WP_055423687.1

27. Adenine transport via proton symport (reversible) (periplasm)
   Adenine [periplasm] + H+ [periplasm] <=> Adenine [cytosol] + H+ [cytosol]
   Genes: WP_055424365.1

28. L-alanine transport in via proton symport (periplasm)
   L-Alanine [periplasm] + H+ [periplasm] => L-Alanine [cytosol] + H+ [cytosol]

29. L-arginine transport via ABC system (periplasm), EC 3.6.3.21
   ATP [cytosol] + H2O [cytosol] + L-Arginine [periplasm] => ADP [cytosol] + L-Arginine [cytosol] + H+ [cytosol] + Phosphate [cytosol]
   Genes: (WP_055423053.1 and WP_055423054.1 and WP_055423055.1 and WP_055423056.1) or (WP_055423578.1 and WP_055423579.1 and WP_055423580.1 and WP_055423647.1)

30. Arginine/agmatine antiport (periplasm)
   Agmatine [cytosol] + L-Arginine [periplasm] <=> L-Arginine [cytosol] + Agmatine [periplasm]

31. Arsenite transporter via sodium antiport (periplasm)
   Arsenite [cytosol] + Sodium [periplasm] => Sodium [cytosol] + Arsenite [periplasm]
   Genes: WP_051240790.1

32. L-aspartate transport via ABC system (periplasm), EC 3.6.3.21
   ATP [cytosol] + H2O [cytosol] + L-Aspartate [periplasm] => ADP [cytosol] + L-Aspartate [cytosol] + H+ [cytosol] + Phosphate [cytosol]
   Genes: WP_055423578.1 and WP_055423579.1 and WP_055423580.1 and WP_055423647.1

33. Aspartate transport via proton symport (2 H) (periplasm)
   L-Aspartate [periplasm] + 2 H+ [periplasm] => L-Aspartate [cytosol] + 2 H+ [cytosol]
   Genes: WP_055424227.1

34. Butyrate transport via proton symport, reversible (periplasm)
   Butyrate (n-C4:0) [periplasm] + H+ [periplasm] <=> Butyrate (n-C4:0) [cytosol] + H+ [cytosol]
   Genes: WP_055423687.1

35. Butyrate transport via sodium symport (periplasm)
   Butyrate (n-C4:0) [periplasm] + Sodium [periplasm] => Butyrate (n-C4:0) [cytosol] + Sodium [cytosol]
   Genes: WP_055423687.1

36. Benzoate transport in via proton symport (periplasm)
   H+ [periplasm] + Benzoate [periplasm] => H+ [cytosol] + Benzoate [cytosol]
   Genes: WP_055424227.1

37. Calcium transport via ABC system (periplasm), EC 3.6.3.8
   ATP [cytosol] + H2O [cytosol] + Calcium [periplasm] => ADP [cytosol] + Calcium [cytosol] + H+ [cytosol] + Phosphate [cytosol]
   Genes: WP_072247934.1

38. Lysine/Cadaverine antiporter (periplasm)
   1,5-Diaminopentane [cytosol] + H+ [periplasm] + L-Lysine [periplasm] => H+ [cytosol] + L-Lysine [cytosol] + 1,5-Diaminopentane [periplasm]

39. Catechol transport via diffusion   periplasm
   Catechol [periplasm] <=> Catechol [cytosol]

40. Chitobiose transport via PEP:Pyr PTS (periplasm)
   Phosphoenolpyruvate [cytosol] + N,N'-diacetylchitobiose [periplasm] => Diacetylchitobiose-6-phosphate [cytosol] + Pyruvate [cytosol]
   Genes: WP_055423402.1

41. Pyruvate reversible transport via proton symport (periplasm)
   H+ [periplasm] + Pyruvate [periplasm] <=> H+ [cytosol] + Pyruvate [cytosol]
   Genes: WP_055423687.1

42. CO2 transporter via diffusion (periplasm)
   CO2 [periplasm] <=> CO2 [cytosol]
   Genes: none (spontaneous)

43. Chromate transport via ABC system (periplasm)
   ATP [cytosol] + H2O [cytosol] + Chromate [periplasm] => ADP [cytosol] + H+ [cytosol] + Phosphate [cytosol] + Chromate [cytosol]
   Genes: WP_055423977.1 and WP_055423978.1 and WP_055423979.1 and WP_055423980.1

44. Cytosine transport in via proton symport (periplasm)
   Cytosine [periplasm] + H+ [periplasm] => Cytosine [cytosol] + H+ [cytosol]

45. L-cysteine export via facilitated transport
   L-Cysteine [cytosol] => L-Cysteine [periplasm]
   Genes: WP_055422895.1

46. D-lactate transport via proton symport (periplasm)
   H+ [periplasm] + D-Lactate [periplasm] <=> H+ [cytosol] + D-Lactate [cytosol]
   Genes: WP_055424084.1

47. Ethanol reversible transport via diffusion (periplasm)
   Ethanol [periplasm] <=> Ethanol [cytosol]
   Genes: none (spontaneous)

48. Fatty-acid--CoA ligase (isobutanoate transport via vectoral Co-A coupling)
   ATP [cytosol] + CoA [cytosol] + H+ [periplasm] + Isobutyrate [periplasm] => AMP [cytosol] + H+ [cytosol] + Diphosphate [cytosol] + Isobutyryl-CoA [cytosol]
   Genes: WP_055423801.1

49. Fatty-acid--CoA ligase (butanoate transport via vectoral Co-A coupling)
   ATP [cytosol] + CoA [cytosol] + Butyrate (n-C4:0) [periplasm] + H+ [periplasm] => AMP [cytosol] + Butanoyl-CoA [cytosol] + H+ [cytosol] + Diphosphate [cytosol]
   Genes: WP_055423801.1

50. Fatty-acid--CoA ligase (isovalerate transport via vectoral Co-A coupling)
   ATP [cytosol] + CoA [cytosol] + H+ [periplasm] + 3-Methylbutanoic acid [periplasm] => AMP [cytosol] + H+ [cytosol] + Diphosphate [cytosol] + Isovaleryl-CoA [cytosol]
   Genes: WP_055423801.1

51. Formaldehyde transport via diffusion (periplasm)
   Formaldehyde [periplasm] <=> Formaldehyde [cytosol]
   Genes: none (spontaneous)

52. Iron (II) transport via ABC system (GTP) (periplasm)
   GTP [cytosol] + H2O [cytosol] + Fe2+ [periplasm] => Fe2+ [cytosol] + GDP [cytosol] + H+ [cytosol] + Phosphate [cytosol]
   Genes: WP_055424176.1

53. Iron (III) transport via ABC system (GTP) (periplasm)
   GTP [cytosol] + H2O [cytosol] + Fe3+ [periplasm] => Fe3+ [cytosol] + GDP [cytosol] + H+ [cytosol] + Phosphate [cytosol]
   Genes: WP_055424176.1

54. Enterochelin transport (secretion)
   Enterochelin [cytosol] + H+ [periplasm] => H+ [cytosol] + Enterochelin [periplasm]

55. Fumarate transport via proton symport (2 H) (periplasm)
   Fumarate [periplasm] + 2 H+ [periplasm] => Fumarate [cytosol] + 2 H+ [cytosol]
   Genes: WP_055424227.1

56. D-glucuronate transport via proton symport, reversible (periplasm)
   D-Glucuronate [periplasm] + H+ [periplasm] <=> D-Glucuronate [cytosol] + H+ [cytosol]

57. L-glutamate transport via ABC system (periplasm), EC 3.6.3.21
   ATP [cytosol] + H2O [cytosol] + L-Glutamate [periplasm] => ADP [cytosol] + L-Glutamate [cytosol] + H+ [cytosol] + Phosphate [cytosol]
   Genes: WP_055423578.1 and WP_055423579.1 and WP_055423580.1 and WP_055423647.1

58. Sn-Glycerol 2-phosphate transport via ABC system (periplasm)
   ATP [cytosol] + H2O [cytosol] + Glycerol 2-phosphate [periplasm] => ADP [cytosol] + Glycerol 2-phosphate [cytosol] + H+ [cytosol] + Phosphate [cytosol]

59. Glycolate transport via proton symport, reversible (periplasm)
   Glycolate [periplasm] + H+ [periplasm] <=> Glycolate [cytosol] + H+ [cytosol]
   Genes: WP_055424084.1

60. Glycolate transport via sodium symport (periplasm)
   Glycolate [periplasm] + Sodium [periplasm] => Glycolate [cytosol] + Sodium [cytosol]
   Genes: WP_055422804.1

61. Glycerol transport via channel (periplasm)
   Glycerol [cytosol] <=> Glycerol [periplasm]
   Genes: none (spontaneous)

62. Guanine transport via diffusion (periplasm)
   Guanine [periplasm] <=> Guanine [cytosol]

63. H2O transport via diffusion (periplasm)
   H2O [periplasm] <=> H2O [cytosol]
   Genes: none (spontaneous)

64. H2s transport (periplasm)
   Hydrogen sulfide [cytosol] => Hydrogen sulfide [periplasm]
   Genes: none (spontaneous)

65. Hydrogen transport diffusion (periplasm)
   H2 [periplasm] <=> H2 [cytosol]
   Genes: none (spontaneous)

66. L-histidine transport via ABC system (periplasm), EC 3.6.3.21
   ATP [cytosol] + H2O [cytosol] + L-Histidine [periplasm] => ADP [cytosol] + H+ [cytosol] + L-Histidine [cytosol] + Phosphate [cytosol]
   Genes: WP_055423578.1 and WP_055423579.1 and WP_055423580.1 and WP_055423647.1

67. L-homoserineserine efflux via proton symport
   L-Homoserine [cytosol] + H+ [periplasm] => H+ [cytosol] + L-Homoserine [periplasm]
   Genes: WP_055423049.1

68. L-isoleucine transport via ABC system (periplasm)
   ATP [cytosol] + H2O [cytosol] + L-Isoleucine [periplasm] => ADP [cytosol] + H+ [cytosol] + L-Isoleucine [cytosol] + Phosphate [cytosol]
   Genes: (WP_055423578.1 and WP_055423579.1 and WP_055423580.1 and WP_055423647.1) or (WP_028875388.1 and WP_055423106.1 and WP_055423109.1 and WP_055423110.1 and WP_055423258.1) or (WP_055422916.1 and WP_055422917.1 and WP_055422918.1 and WP_055422919.1 and WP_055423318.1)

69. Indole transport via proton symport, irreversible (periplasm)
   H+ [cytosol] + Indole [cytosol] => H+ [periplasm] + Indole [periplasm]
   Genes: WP_055422438.1 or (WP_055422437.1 and WP_055422438.1) or (WP_055422437.1 and WP_055422438.1 and WP_088178249.1)

70. KDO(2)-lipid IV A transport via ABC system (periplasm)
   ATP [cytosol] + H2O [cytosol] + KDO(2)-lipid IV(A) [cytosol] => ADP [cytosol] + H+ [cytosol] + Phosphate [cytosol] + KDO(2)-lipid IV(A) [periplasm]
   Genes: WP_055423870.1

71. L-leucine transport via ABC system (periplasm)
   ATP [cytosol] + H2O [cytosol] + L-Leucine [periplasm] => ADP [cytosol] + H+ [cytosol] + L-Leucine [cytosol] + Phosphate [cytosol]
   Genes: (WP_055422916.1 and WP_055422917.1 and WP_055422918.1 and WP_055422919.1) or (WP_055423578.1 and WP_055423579.1 and WP_055423580.1 and WP_055423647.1) or (WP_028875388.1 and WP_055423106.1 and WP_055423109.1 and WP_055423110.1 and WP_055423258.1) or (WP_055422916.1 and WP_055422917.1 and WP_055422918.1 and WP_055422919.1 and WP_055423318.1)

72. L-lactate reversible transport via proton symport (periplasm)
   H+ [periplasm] + L-Lactate [periplasm] <=> H+ [cytosol] + L-Lactate [cytosol]
   Genes: WP_055424084.1

73. L-lysine transport via ABC system (periplasm), EC 3.6.3.21
   ATP [cytosol] + H2O [cytosol] + L-Lysine [periplasm] => ADP [cytosol] + H+ [cytosol] + L-Lysine [cytosol] + Phosphate [cytosol]
   Genes: WP_055423053.1 and WP_055423054.1 and WP_055423055.1 and WP_055423056.1

74. D-Malate transport via proton symport (2 H) (periplasm)
   2 H+ [periplasm] + D-Malate [periplasm] => 2 H+ [cytosol] + D-Malate [cytosol]
   Genes: WP_055424227.1

75. Malate transport via proton symport (2 H) (periplasm)
   2 H+ [periplasm] + L-Malate [periplasm] => 2 H+ [cytosol] + L-Malate [cytosol]
   Genes: WP_055424227.1

76. Methanol reversible transport via diffusion (periplasm)
   Methanol [periplasm] <=> Methanol [cytosol]
   Genes: none (spontaneous)

77. L-methionine transport via ABC system (periplasm)
   ATP [cytosol] + H2O [cytosol] + L-Methionine [periplasm] => ADP [cytosol] + H+ [cytosol] + L-Methionine [cytosol] + Phosphate [cytosol]
   Genes: (WP_055423394.1 and WP_055423395.1) or (WP_055423393.1 and WP_055423394.1 and WP_055423395.1) or (WP_055423578.1 and WP_055423579.1 and WP_055423580.1 and WP_055423647.1)

78. Nicotinic acid transport via proton symport  periplasm
   H+ [periplasm] + Nicotinate [periplasm] => H+ [cytosol] + Nicotinate [cytosol]

79. NMN permease (periplasm)
   NMN [periplasm] => NMN [cytosol]

80. Nitrate transport in via proton symport (periplasm)
   H+ [periplasm] + Nitrate [periplasm] => H+ [cytosol] + Nitrate [cytosol]
   Genes: WP_055423064.1

81. Oxaloacetate transport via proton symport 2 H  periplasm
   2 H+ [periplasm] + Oxaloacetate [periplasm] => 2 H+ [cytosol] + Oxaloacetate [cytosol]
   Genes: WP_055424227.1

82. Ornithine transport via ABC system (periplasm), EC 3.6.3.21
   ATP [cytosol] + H2O [cytosol] + Ornithine [periplasm] => ADP [cytosol] + H+ [cytosol] + Ornithine [cytosol] + Phosphate [cytosol]
   Genes: WP_055423053.1 and WP_055423054.1 and WP_055423055.1 and WP_055423056.1

83. Orotate transport via proton symport (2 H) (periplasm)
   2 H+ [periplasm] + Orotate [periplasm] => 2 H+ [cytosol] + Orotate [cytosol]
   Genes: WP_055424227.1

84. Oxalate:Formate antiporter (periplasm)
   Formate [cytosol] + Oxalate [periplasm] <=> Oxalate [cytosol] + Formate [periplasm]

85. Phosphatidate transport via ABC system (n-C12:0, periplasm)
   ATP [cytosol] + H2O [cytosol] + 1,2-didodecanoyl-sn-glycerol 3-phosphate [cytosol] => ADP [cytosol] + H+ [cytosol] + Phosphate [cytosol] + 1,2-didodecanoyl-sn-glycerol 3-phosphate [periplasm]
   Genes: WP_055423870.1

86. Phosphatidate transport via ABC system (n-C14:0, periplasm)
   ATP [cytosol] + H2O [cytosol] + 1,2-ditetradecanoyl-sn-glycerol 3-phosphate [cytosol] => ADP [cytosol] + H+ [cytosol] + Phosphate [cytosol] + 1,2-ditetradecanoyl-sn-glycerol 3-phosphate [periplasm]
   Genes: WP_055423870.1

87. Phosphatidate transport via ABC system (n-C14:1, periplasm)
   ATP [cytosol] + H2O [cytosol] + 1,2-ditetradec-7-enoyl-sn-glycerol 3-phosphate [cytosol] => ADP [cytosol] + H+ [cytosol] + Phosphate [cytosol] + 1,2-ditetradec-7-enoyl-sn-glycerol 3-phosphate [periplasm]
   Genes: WP_055423870.1

88. Phosphatidate transport via ABC system (n-C16:0, periplasm)
   ATP [cytosol] + H2O [cytosol] + 1,2-dihexadecanoyl-sn-glycerol 3-phosphate [cytosol] => ADP [cytosol] + H+ [cytosol] + Phosphate [cytosol] + 1,2-dihexadecanoyl-sn-glycerol 3-phosphate [periplasm]
   Genes: WP_055423870.1

89. Phosphatidate transport via ABC system (n-C16:1, periplasm)
   ATP [cytosol] + H2O [cytosol] + 1,2-dihexadec-9-enoyl-sn-glycerol 3-phosphate [cytosol] => ADP [cytosol] + H+ [cytosol] + Phosphate [cytosol] + 1,2-dihexadec-9-enoyl-sn-glycerol 3-phosphate [periplasm]
   Genes: WP_055423870.1

90. Phosphatidate transport via ABC system (n-C18:0, periplasm)
   ATP [cytosol] + H2O [cytosol] + 1,2-dioctadecanoyl-sn-glycerol 3-phosphate [cytosol] => ADP [cytosol] + H+ [cytosol] + Phosphate [cytosol] + 1,2-dioctadecanoyl-sn-glycerol 3-phosphate [periplasm]
   Genes: WP_055423870.1

91. Phosphatidate transport via ABC system (n-C18:1, periplasm)
   ATP [cytosol] + H2O [cytosol] + 1,2-dioctadec-11-enoyl-sn-glycerol 3-phosphate [cytosol] => ADP [cytosol] + H+ [cytosol] + Phosphate [cytosol] + 1,2-dioctadec-11-enoyl-sn-glycerol 3-phosphate [periplasm]
   Genes: WP_055423870.1

92. Phenylacetic acid transport via sodium symport MSF
   Sodium [periplasm] + Phenylacetic acid [periplasm] <=> Sodium [cytosol] + Phenylacetic acid [cytosol]
   Genes: WP_055422804.1

93. Phosphatidylethanolamine transport via ABC system (n-C12:0, periplasm)
   ATP [cytosol] + H2O [cytosol] + Phosphatidylethanolamine (didodecanoyl, n-C12:0) [cytosol] => ADP [cytosol] + H+ [cytosol] + Phosphate [cytosol] + Phosphatidylethanolamine (didodecanoyl, n-C12:0) [periplasm]
   Genes: WP_055423242.1 or WP_055423870.1

94. Phosphatidylethanolamine transport via ABC system (n-C14:0, periplasm)
   ATP [cytosol] + H2O [cytosol] + Phosphatidylethanolamine (ditetradecanoyl, n-C14:0) [cytosol] => ADP [cytosol] + H+ [cytosol] + Phosphate [cytosol] + Phosphatidylethanolamine (ditetradecanoyl, n-C14:0) [periplasm]
   Genes: WP_055423870.1

95. Phosphatidylethanolamine transport via ABC system (n-C14:1, periplasm)
   ATP [cytosol] + H2O [cytosol] + Phosphatidylethanolamine (ditetradec-7-enoyl, n-C14:1) [cytosol] => ADP [cytosol] + H+ [cytosol] + Phosphate [cytosol] + Phosphatidylethanolamine (ditetradec-7-enoyl, n-C14:1) [periplasm]
   Genes: WP_055423870.1

96. Phosphatidylethanolamine transport via ABC system (n-C16:0, periplasm)
   ATP [cytosol] + H2O [cytosol] + Phosphatidylethanolamine (dihexadecanoyl, n-C16:0) [cytosol] => ADP [cytosol] + H+ [cytosol] + Phosphate [cytosol] + Phosphatidylethanolamine (dihexadecanoyl, n-C16:0) [periplasm]
   Genes: WP_055423242.1 or WP_055423870.1

97. Phosphatidylethanolamine transport via ABC system (n-C16:1, periplasm)
   ATP [cytosol] + H2O [cytosol] + Phosphatidylethanolamine (dihexadec-9enoyl, n-C16:1) [cytosol] => ADP [cytosol] + H+ [cytosol] + Phosphate [cytosol] + Phosphatidylethanolamine (dihexadec-9enoyl, n-C16:1) [periplasm]
   Genes: WP_055423242.1 or WP_055423870.1

98. Phosphatidylethanolamine transport via ABC system (n-C18:0, periplasm)
   ATP [cytosol] + H2O [cytosol] + Phosphatidylethanolamine (dioctadecanoyl, n-C18:0) [cytosol] => ADP [cytosol] + H+ [cytosol] + Phosphate [cytosol] + Phosphatidylethanolamine (dioctadecanoyl, n-C18:0) [periplasm]
   Genes: WP_055423242.1 or WP_055423870.1

99. Phosphatidylethanolamine transport via ABC system (n-C18:1, periplasm)
   ATP [cytosol] + H2O [cytosol] + Phosphatidylethanolamine (dioctadec-11-enoyl, n-C18:1) [cytosol] => ADP [cytosol] + H+ [cytosol] + Phosphate [cytosol] + Phosphatidylethanolamine (dioctadec-11-enoyl, n-C18:1) [periplasm]
   Genes: WP_055423242.1 or WP_055423870.1

100. Phosphatidylglycerol transport via ABC system (n-C12:0, periplasm)
   ATP [cytosol] + H2O [cytosol] + Phosphatidylglycerol (didodecanoyl, n-C12:0) [cytosol] => ADP [cytosol] + H+ [cytosol] + Phosphate [cytosol] + Phosphatidylglycerol (didodecanoyl, n-C12:0) [periplasm]
   Genes: WP_055423870.1

101. Phosphatidylglycerol transport via ABC system (n-C14:0, periplasm)
   ATP [cytosol] + H2O [cytosol] + Phosphatidylglycerol (ditetradecanoyl, n-C14:0) [cytosol] => ADP [cytosol] + H+ [cytosol] + Phosphate [cytosol] + Phosphatidylglycerol (ditetradecanoyl, n-C14:0) [periplasm]
   Genes: WP_055423870.1

102. Phosphatidylglycerol transport via ABC system (n-C14:1, periplasm)
   ATP [cytosol] + H2O [cytosol] + Phosphatidylglycerol (ditetradec-7-enoyl, n-C14:1) [cytosol] => ADP [cytosol] + H+ [cytosol] + Phosphate [cytosol] + Phosphatidylglycerol (ditetradec-7-enoyl, n-C14:1) [periplasm]
   Genes: WP_055423870.1

103. Phosphatidylglycerol transport via ABC system (n-C16:0, periplasm)
   ATP [cytosol] + H2O [cytosol] + Phosphatidylglycerol (dihexadecanoyl, n-C16:0) [cytosol] => ADP [cytosol] + H+ [cytosol] + Phosphate [cytosol] + Phosphatidylglycerol (dihexadecanoyl, n-C16:0) [periplasm]
   Genes: WP_055423870.1

104. Phosphatidylglycerol transport via ABC system (n-C16:1, periplasm)
   ATP [cytosol] + H2O [cytosol] + Phosphatidylglycerol (dihexadec-9-enoyl, n-C16:1) [cytosol] => ADP [cytosol] + H+ [cytosol] + Phosphate [cytosol] + Phosphatidylglycerol (dihexadec-9-enoyl, n-C16:1) [periplasm]
   Genes: WP_055423870.1

105. Phosphatidylglycerol transport via ABC system (n-C18:0, periplasm)
   ATP [cytosol] + H2O [cytosol] + Phosphatidylglycerol (dioctadecanoyl, n-C18:0) [cytosol] => ADP [cytosol] + H+ [cytosol] + Phosphate [cytosol] + Phosphatidylglycerol (dioctadecanoyl, n-C18:0) [periplasm]
   Genes: WP_055423870.1

106. Phosphatidylglycerol transport via ABC system (n-C18:1, periplasm)
   ATP [cytosol] + H2O [cytosol] + Phosphatidylglycerol (dioctadec-11-enoyl, n-C18:1) [cytosol] => ADP [cytosol] + H+ [cytosol] + Phosphate [cytosol] + Phosphatidylglycerol (dioctadec-11-enoyl, n-C18:1) [periplasm]
   Genes: WP_055423870.1

107. Phosphatidylglycerophosphate transport via ABC system (n-C12:0, periplasm)
   ATP [cytosol] + H2O [cytosol] + Phosphatidylglycerophosphate (didodecanoyl, n-C12:0) [cytosol] => ADP [cytosol] + H+ [cytosol] + Phosphate [cytosol] + Phosphatidylglycerophosphate (didodecanoyl, n-C12:0) [periplasm]
   Genes: WP_055423242.1 or WP_055423870.1

108. Phosphatidylglycerophosphate transport via ABC system (n-C14:0, periplasm)
   ATP [cytosol] + H2O [cytosol] + Phosphatidylglycerophosphate (ditetradecanoyl, n-C14:0) [cytosol] => ADP [cytosol] + H+ [cytosol] + Phosphate [cytosol] + Phosphatidylglycerophosphate (ditetradecanoyl, n-C14:0) [periplasm]
   Genes: WP_055423870.1

109. Phosphatidylglycerophosphate transport via ABC system (n-C14:1, periplasm)
   ATP [cytosol] + H2O [cytosol] + Phosphatidylglycerophosphate (ditetradec-7-enoyl, n-C14:1) [cytosol] => ADP [cytosol] + H+ [cytosol] + Phosphate [cytosol] + Phosphatidylglycerophosphate (ditetradec-7-enoyl, n-C14:1) [periplasm]
   Genes: WP_055423870.1

110. Phosphatidylglycerophosphate transport via ABC system (n-C16:0, periplasm)
   ATP [cytosol] + H2O [cytosol] + Phosphatidylglycerophosphate (dihexadecanoyl, n-C16:0) [cytosol] => ADP [cytosol] + H+ [cytosol] + Phosphate [cytosol] + Phosphatidylglycerophosphate (dihexadecanoyl, n-C16:0) [periplasm]
   Genes: WP_055423242.1 or WP_055423870.1

111. Phosphatidylglycerophosphate transport via ABC system (n-C16:1, periplasm)
   ATP [cytosol] + H2O [cytosol] + Phosphatidylglycerophosphate (dihexadec-9-enoyl, n-C16:1) [cytosol] => ADP [cytosol] + H+ [cytosol] + Phosphate [cytosol] + Phosphatidylglycerophosphate (dihexadec-9-enoyl, n-C16:1) [periplasm]
   Genes: WP_055423242.1 or WP_055423870.1

112. Phosphatidylglycerophosphate transport via ABC system (n-C18:0, periplasm)
   ATP [cytosol] + H2O [cytosol] + Phosphatidylglycerophosphate (dioctadecanoyl, n-C18:0) [cytosol] => ADP [cytosol] + H+ [cytosol] + Phosphate [cytosol] + Phosphatidylglycerophosphate (dioctadecanoyl, n-C18:0) [periplasm]
   Genes: WP_055423242.1 or WP_055423870.1

113. Phosphatidylglycerophosphate transport via ABC system (n-C18:1, periplasm)
   ATP [cytosol] + H2O [cytosol] + Phosphatidylglycerophosphate (dioctadec-11-enoyl, n-C18:1) [cytosol] => ADP [cytosol] + H+ [cytosol] + Phosphate [cytosol] + Phosphatidylglycerophosphate (dioctadec-11-enoyl, n-C18:1) [periplasm]
   Genes: WP_055423242.1 or WP_055423870.1

114. Protoheme transport via ABC system (periplasm), EC 3.6.3.41
   ATP [cytosol] + H2O [cytosol] + Protoheme [cytosol] => ADP [cytosol] + H+ [cytosol] + Phosphate [cytosol] + Protoheme [periplasm]
   Genes: (WP_055422643.1 and WP_055422644.1 and WP_055423625.1) or (WP_055424302.1 and WP_055424303.1 and WP_055424304.1)

115. L-phenylalanine reversible transport via proton symport (periplasm)
   H+ [periplasm] + L-Phenylalanine [periplasm] <=> H+ [cytosol] + L-Phenylalanine [cytosol]
   Genes: WP_055422934.1 or WP_055423033.1

116. Phosphate transport in via three Na+ symporter (periplasm)
   3 Sodium [periplasm] + Phosphate [periplasm] => 3 Sodium [cytosol] + Phosphate [cytosol]
   Genes: WP_055423183.1

117. Propanal transport via channel (periplasm)
   Propanal [cytosol] <=> Propanal [periplasm]

118. H+/Propionate symporter (periplasm)
   H+ [periplasm] + Propionate (n-C3:0) [periplasm] => H+ [cytosol] + Propionate (n-C3:0) [cytosol]
   Genes: WP_055423687.1

119. Na+/Propionate symporter (periplasm)
   Sodium [periplasm] + Propionate (n-C3:0) [periplasm] => Sodium [cytosol] + Propionate (n-C3:0) [cytosol]
   Genes: WP_055423687.1

120. L-proline transport via ABC system (periplasm)
   ATP [cytosol] + H2O [cytosol] + L-Proline [periplasm] => ADP [cytosol] + H+ [cytosol] + Phosphate [cytosol] + L-Proline [cytosol]
   Genes: WP_055423578.1 and WP_055423579.1 and WP_055423580.1 and WP_055423647.1

121. L-Prolinylglycine (Pro-Gly) transport via ABC system (periplasm)
   ATP [cytosol] + H2O [cytosol] + L-Prolinylglycine [periplasm] => ADP [cytosol] + H+ [cytosol] + Phosphate [cytosol] + L-Prolinylglycine [cytosol]

122. Putrescine transport via ABC system (periplasm), EC 3.6.3.31
   ATP [cytosol] + H2O [cytosol] + Putrescine [periplasm] => ADP [cytosol] + H+ [cytosol] + Phosphate [cytosol] + Putrescine [cytosol]
   Genes: WP_055423485.1 and WP_055423486.1 and WP_055423487.1 and WP_055423548.1

123. P XYLtpp
   P-methyltoluene [periplasm] <=> P-methyltoluene [cytosol]

124. Pyridoxamine import
   Pyridoxamine [periplasm] => Pyridoxamine [cytosol]

125. Pyridoxine import
   Pyridoxine [periplasm] => Pyridoxine [cytosol]

126. Pyruvate transport via sodium symport
   Sodium [periplasm] + Pyruvate [periplasm] => Sodium [cytosol] + Pyruvate [cytosol]
   Genes: WP_055423687.1

127. Sulfite transport via ABC system (periplasm)
   ATP [cytosol] + H2O [cytosol] + Sulfite [periplasm] => ADP [cytosol] + H+ [cytosol] + Phosphate [cytosol] + Sulfite [cytosol]
   Genes: WP_055423977.1 and WP_055423978.1 and WP_055423979.1 and WP_055423980.1

128. Sucrose transport via PEP:Pyr  (periplasm)
   Phosphoenolpyruvate [cytosol] + Sucrose [periplasm] => Pyruvate [cytosol] + Sucrose 6-phosphate [cytosol]

129. Taurine transport via ABC system (periplasm), EC 3.6.3.36
   ATP [cytosol] + H2O [cytosol] + Taurine [periplasm] => ADP [cytosol] + H+ [cytosol] + Phosphate [cytosol] + Taurine [cytosol]

130. Thymidine transport in via proton symport (periplasm)
   H+ [periplasm] + Thymidine [periplasm] <=> H+ [cytosol] + Thymidine [cytosol]

131. L-threonine transport via ABC system (periplasm)
   ATP [cytosol] + H2O [cytosol] + L-Threonine [periplasm] => ADP [cytosol] + H+ [cytosol] + Phosphate [cytosol] + L-Threonine [cytosol]
   Genes: WP_055422916.1 and WP_055422917.1 and WP_055422918.1 and WP_055422919.1 and WP_055423318.1

132. L-tryptophan reversible transport via proton symport (periplasm)
   H+ [periplasm] + L-Tryptophan [periplasm] <=> H+ [cytosol] + L-Tryptophan [cytosol]
   Genes: WP_055423033.1

133. L-tyrosine reversible transport via proton symport (periplasm)
   H+ [periplasm] + L-Tyrosine [periplasm] <=> H+ [cytosol] + L-Tyrosine [cytosol]
   Genes: WP_055422934.1 or WP_055423033.1

134. L-valine transport via ABC system (periplasm)
   ATP [cytosol] + H2O [cytosol] + L-Valine [periplasm] => ADP [cytosol] + H+ [cytosol] + Phosphate [cytosol] + L-Valine [cytosol]
   Genes: (WP_055423578.1 and WP_055423579.1 and WP_055423580.1 and WP_055423647.1) or (WP_028875388.1 and WP_055423106.1 and WP_055423109.1 and WP_055423110.1 and WP_055423258.1) or (WP_055422916.1 and WP_055422917.1 and WP_055422918.1 and WP_055422919.1 and WP_055423318.1)

135. Xanthosine transport via proton symport (periplasm)
   H+ [periplasm] + Xanthosine [periplasm] <=> H+ [cytosol] + Xanthosine [cytosol]

136. Arsenate reversible transport via symport (periplasm)
   H+ [periplasm] + Arsenate [periplasm] <=> Arsenate [cytosol] + H+ [cytosol]

137. Arsenate transporter via sodium antiport (periplasm)
   Arsenate [cytosol] + Sodium [periplasm] => Sodium [cytosol] + Arsenate [periplasm]
   Genes: WP_051240790.1

138. Citrate transport via succinate antiport (periplasm)
   Succinate [cytosol] + Citrate [periplasm] => Citrate [cytosol] + Succinate [periplasm]

139. Succinate transport via proton symport (2 H) (periplasm)
   2 H+ [periplasm] + Succinate [periplasm] => 2 H+ [cytosol] + Succinate [cytosol]
   Genes: WP_055424227.1

Genes: WP_055422941.1, WP_055423687.1, WP_055423613.1, WP_055423658.1, WP_055422895.1, WP_055424227.1, WP_055422804.1, WP_055424365.1, WP_055423053.1, WP_055423054.1, WP_055423055.1, WP_055423056.1, WP_055423578.1, WP_055423579.1, WP_055423580.1, WP_055423647.1, WP_051240790.1, WP_072247934.1, WP_055423402.1, WP_055423977.1, WP_055423978.1, WP_055423979.1, WP_055423980.1, WP_055424084.1, WP_055423801.1, WP_055424176.1, WP_055423049.1, WP_028875388.1, WP_055423106.1, WP_055423109.1, WP_055423110.1, WP_055423258.1, WP_055422916.1, WP_055422917.1, WP_055422918.1, WP_055422919.1, WP_055423318.1, WP_055422438.1, WP_055422437.1, WP_088178249.1, WP_055423870.1, WP_055423394.1, WP_055423395.1, WP_055423393.1, WP_055423064.1, WP_055423242.1, WP_055422643.1, WP_055422644.1, WP_055423625.1, WP_055424302.1, WP_055424303.1, WP_055424304.1, WP_055422934.1, WP_055423033.1, WP_055423183.1, WP_055423485.1, WP_055423486.1, WP_055423487.1, WP_055423548.1